Organism: Ziziphus jujuba
Source: PlantRegMap
Method: promoter scan with the factor's binding motif, no further support

Genes with the motif in their promoter (1669):
LOC107428554, LOC107416016, LOC107408847, LOC107406453, LOC107429733, LOC107420578, LOC107427221, LOC107415845, LOC107416837, LOC107410433, LOC107410429, LOC107415968, LOC107423104, LOC107417925, LOC107406133, LOC107411580, LOC107423270, LOC107427994, LOC107409503, LOC107416232, LOC107422823, LOC107423794, LOC107418220, LOC107409385, LOC107423476,
LOC107408331, LOC107427849, LOC107412716, LOC107428237, LOC107434979, LOC107435854, LOC107418347, LOC107411981, LOC107418324, LOC107427912, LOC107410020, LOC107435004, LOC107419495, LOC107412797, LOC107423657, LOC107405046, LOC107429323, LOC107433065, LOC107431938, LOC107406912, LOC107417681, LOC107416333, LOC107408143, LOC107423516, LOC107418093,
LOC107422935, LOC107416176, LOC107431178, LOC107423793, LOC107406958, LOC107405482, LOC107425197, LOC107429025, LOC107412133, LOC107413274, LOC107408532, LOC107408680, LOC107403496, LOC107431278, LOC107432827, LOC107435550, LOC107420892, LOC107427381, LOC107405218, LOC107404557, LOC107417953, LOC107410246, LOC107406908, LOC107415662, LOC107405527,
LOC107415298, LOC107424278, LOC107408983, LOC107406077, LOC107429698, LOC107412739, LOC107411790, LOC107403412, LOC107416215, LOC107432268, LOC107416099, LOC107432380, LOC107433711, LOC107415360, LOC107412113, LOC107415160, LOC107430900, LOC107403986, LOC107432711, LOC107417999, LOC107426067, LOC107427273, LOC107415555, LOC107434977, LOC107414559,
LOC107430140, LOC107431366, LOC107434886, LOC107425001, LOC107419473, LOC107411189, LOC107426068, LOC107428198, LOC107413857, LOC107410578, LOC107414186, LOC107432956, LOC107429576, LOC107414371, LOC107432560, LOC107417839, LOC107433403, LOC107430774, LOC107406169, LOC107427369, LOC107417447, LOC107412188, LOC107406744, LOC107432468, LOC107420603,
LOC107418305, LOC107423202, LOC107433316, LOC107431258, LOC107413686, LOC107426905, LOC107435266, LOC107418955, LOC107428966, LOC107414409, LOC107429724, LOC107419667, LOC107406271, LOC107414426, LOC107428055, LOC107431379, LOC107428999, LOC107407655, LOC107415993, LOC107422017, LOC107418984, LOC107424738, LOC107414313, LOC107418499, LOC107419303,
LOC107430829, LOC107415208, LOC107434314, LOC107433490, LOC107407656, LOC107407869, LOC107419726, LOC107427707, LOC107431130, LOC107408751, LOC107427924, LOC107434516, LOC107404861, LOC107418057, LOC107406662, LOC107409467, LOC107418892, LOC107430651, LOC107418428, LOC107430905, LOC107404185, LOC107416616, LOC107403492, LOC107416369, LOC107404732,
LOC107411685, LOC107410998, LOC107404114, LOC107434603, LOC107413962, LOC107414080, LOC107408602, LOC107403558, LOC107421191, LOC107424453, LOC107427229, LOC107432586, LOC107405365, LOC107410644, LOC107427292, LOC107412396, LOC107422029, LOC107410658, LOC107413914, LOC107413450, LOC107413692, LOC107410279, LOC107425761, LOC107404744, LOC107435989,
LOC107410728, LOC107417487, LOC107425795, LOC107435990, LOC107431320, LOC107418547, LOC107427746, LOC107410251, LOC107426898, LOC107431005, TRNAW-CCA, LOC107423399, LOC107418710, LOC107413484, LOC107416472, LOC107433211, LOC107415048, LOC107429073, LOC107417148, LOC107427328, LOC107434362, LOC107428803, LOC107417817, LOC107430068, LOC107412971,
LOC107408907, LOC107407680, LOC107424751, LOC107420619, LOC107421770, LOC107407502, LOC107424710, LOC107407717, LOC107431376, LOC107416026, LOC107421769, LOC107435615, LOC107409992, LOC107428199, LOC107432654, LOC107435619, LOC107422499, LOC107409827, LOC107413320, LOC107416271, LOC107431286, LOC107412073, LOC107422179, LOC107414879, LOC107414478,
LOC107404186, LOC107429616, LOC107416949, LOC107428038, LOC107404479, LOC107411882, LOC107403357, LOC107435904, LOC107424791, LOC107415260, LOC107420072, LOC107404210, LOC107425507, LOC107410645, LOC107433740, LOC107406737, LOC107428634, LOC107405925, LOC107432283, LOC107415930, LOC107428458, LOC107419052, LOC107403545, LOC107424637, LOC107409840,
LOC107408799, LOC107429154, LOC107429581, LOC107408370, LOC107410284, LOC107417502, LOC107410460, LOC107416142, LOC107403883, LOC107412053, LOC107408786, LOC107430369, LOC107425082, LOC107403705, LOC107433607, LOC107404206, LOC107406654, LOC107415987, LOC107412418, LOC107409124, LOC107405028, LOC107421762, LOC107424682, LOC107422391, LOC107412560,
LOC107414060, LOC107428356, LOC107408568, LOC107416638, LOC107418385, LOC107423380, LOC107434916, LOC107411182, LOC107435863, LOC107427234, LOC107429364, LOC107433032, LOC107426487, LOC107422422, LOC107431309, LOC107420478, LOC107431801, LOC107435121, LOC107405382, LOC107419336, LOC107430352, LOC107405822, LOC107424114, LOC107434228, LOC107421224,
LOC107411538, LOC107413415, LOC107427244, LOC107411720, LOC107435674, LOC107424569, LOC107419371, LOC107418079, LOC107429922, LOC107430811, LOC107411757, LOC107419918, LOC107430761, LOC107430558, LOC107429596, LOC107418501, LOC107406506, LOC107433170, LOC107403451, LOC107421486, LOC107407665, LOC107403851, LOC107419748, LOC107428222, LOC107414143,
LOC107432078, LOC107435318, LOC107411075, LOC107432710, LOC107416753, LOC107411821, LOC107404775, LOC107421013, LOC107435812, LOC107427373, LOC107404644, LOC107417673, LOC107410156, LOC107424701, LOC107408145, LOC107417268, LOC107429038, LOC107413261, LOC107432372, LOC107405083, LOC107418810, LOC107432291, LOC107403437, LOC107431995, LOC107403731,
LOC107418058, LOC107412529, LOC107414076, LOC107408305, LOC107412041, LOC107412112, LOC107415399, LOC107427297, LOC107411196, LOC107425256, LOC107404241, LOC107411054, LOC107408477, LOC107423054, LOC107434363, LOC107418205, LOC107415583, LOC107409351, LOC107427378, LOC107410870, LOC107428241, LOC107418321, LOC107406759, LOC107422713, LOC107422256,
LOC107421888, LOC107410333, LOC107430006, LOC107414276, LOC107411635, LOC107428246, LOC107435192, LOC107408961, LOC107432276, LOC107432759, LOC107428026, LOC107420020, LOC107419609, LOC107421588, LOC107417858, LOC107421446, LOC107429699, LOC107435057, LOC107426368, LOC107418297, LOC107421744, LOC107428036, LOC107413739, LOC107433765, LOC107404017,
LOC107428032, LOC107433107, LOC107425116, LOC107429338, LOC107420173, LOC107417101, LOC107434901, LOC107406584, LOC107421934, LOC107428406, LOC107411863, LOC107433808, LOC107413428, LOC107405120, LOC107416835, LOC107416546, LOC107432557, LOC107425398, LOC107405139, LOC107406787, LOC107405581, LOC107419872, LOC107425575, LOC107429166, LOC107426808,
LOC107404714, LOC107432278, LOC107429551, LOC107427392, LOC107420475, LOC107423065, LOC107409192, LOC107409186, LOC107415580, LOC107428478, LOC107409447, LOC107426796, LOC107432149, LOC107411185, LOC107423921, LOC107423014, LOC107419563, LOC107406445, LOC107423019, LOC107404236, LOC107432446, LOC107407591, LOC107423275, LOC107410490, LOC107406194,
LOC107410009, LOC107427496, LOC107423588, LOC107423032, LOC107412239, LOC107428487, LOC107414962, LOC107430200, LOC107428560, LOC107425646, LOC107420090, LOC107429115, LOC107423735, LOC107426754, LOC107407681, LOC107411081, LOC107432048, LOC107427882, LOC107434994, LOC107418100, LOC107416712, LOC107431405, LOC107413679, LOC107426049, LOC107403781,
LOC107427818, LOC107408822, LOC107428150, LOC107412263, LOC107405102, LOC107410365, LOC107422981, LOC107420484, LOC107408782, LOC107418818, LOC107431094, LOC107423910, LOC107419278, LOC107427642, LOC107413768, LOC107418541, LOC107403526, LOC107413675, LOC107427701, LOC107417243, LOC107413613, LOC107411326, LOC107416734, LOC107406675, LOC107417935,
LOC107416467, LOC107406587, LOC107411027, LOC107429495, LOC107425400, LOC107418283, LOC107434253, LOC107429224, LOC107418484, LOC107404149, LOC107407436, LOC107405091, LOC107422447, LOC107421686, LOC107433870, LOC107405860, LOC107433120, LOC107412235, LOC107418939, LOC107434190, LOC107429441, LOC107421044, LOC107406563, LOC107430961, LOC107432173,
LOC107405592, LOC107424635, LOC107410069, LOC107425022, LOC107416796, LOC107412210, LOC107405755, LOC107423199, LOC107434247, LOC107406723, LOC107427864, LOC107410173, LOC107419431, LOC107430565, LOC107427745, LOC107430544, LOC107407434, LOC107417574, LOC107408524, LOC107415249, LOC107431281, LOC107414697, LOC107407171, LOC107417802, LOC107425635,
LOC107426976, LOC107420886, LOC107409439, LOC107431784, LOC107410803, LOC107412304, LOC107409865, LOC107423377, LOC107407823, LOC107404254, LOC107417399, LOC107422349, LOC107411877, LOC107428024, LOC107407439, LOC107418539, LOC107425524, LOC107416080, LOC107418122, LOC107424162, LOC107419642, LOC107424261, LOC107406728, LOC107422772, LOC107411523,
LOC107435032, LOC107408103, LOC107424731, LOC107429390, LOC107434002, LOC107425730, LOC107428391, LOC107419808, LOC107432388, LOC107435200, LOC107428910, LOC107421548, LOC107427319, LOC107429243, LOC107416353, LOC107430717, LOC107406975, LOC107431713, LOC107421376, LOC107419235, TRNAS-GCU, LOC107412969, LOC107414061, LOC107425435, LOC107418494,
LOC107412165, LOC107407514, LOC107414280, LOC107404993, LOC107428511, LOC107427296, LOC107411859, LOC107434995, LOC107408225, LOC107405456, LOC107428273, LOC107422211, LOC107417520, LOC107407565, LOC107428831, LOC107417033, LOC107413084, LOC107420095, LOC107432785, LOC107427210, LOC107435204, LOC107416717, LOC107421782, LOC107412494, LOC107426344,
LOC107416364, LOC107434980, LOC107417741, LOC107434164, LOC107428993, LOC107434245, LOC107411862, LOC107426170, LOC107410413, LOC107424579, LOC107416694, LOC107431917, LOC107405614, LOC107425104, LOC107427403, LOC107408514, LOC107412527, LOC107429473, LOC107411430, LOC107412602, LOC107422879, LOC107422364, LOC107427326, LOC107410337, LOC107406378,
LOC107430115, LOC107419942, LOC107426565, LOC107404666, LOC107417607, LOC107424697, LOC107404523, LOC107433477, LOC107419505, LOC107406300, LOC107425382, LOC107409945, LOC107411480, LOC107416482, LOC107417854, LOC107411525, LOC107414034, LOC107434497, LOC107426633, LOC107423620, LOC107422964, LOC107435976, LOC107426503, LOC107404755, LOC107428651,
LOC107433890, LOC107415216, LOC107405006, LOC107409074, LOC107433250, LOC107414482, LOC107422061, LOC107405885, LOC107417056, LOC107423402, LOC107431673, LOC107406150, LOC107431636, LOC107426381, LOC107410462, LOC107427716, LOC107411980, LOC107411962, LOC107423266, LOC107427500, LOC107431126, LOC107404781, LOC107427786, LOC107426461, LOC107432650,
LOC107406278, LOC107411677, LOC107410448, LOC107432425, LOC107423232, LOC107411502, LOC107426882, LOC107416261, LOC107424869, LOC107422087, LOC107433276, LOC107429065, LOC107422831, LOC107408971, LOC107429618, LOC107422868, LOC107411488, LOC107412614, LOC107404320, LOC107412455, LOC107433304, LOC107411451, LOC107431091, LOC107428212, LOC107419678,
LOC107427231, LOC107428101, LOC107419707, LOC107424089, LOC107419682, LOC107406747, LOC107430654, LOC107415263, LOC107411181, LOC107417455, LOC107433217, LOC107407254, LOC107411118, LOC107429849, LOC107434360, LOC107434925, LOC107425275, LOC107409200, LOC107419879, LOC107423573, LOC107422822, LOC107408953, LOC107432896, LOC107434579, LOC107413616,
LOC107433598, LOC107423652, LOC107412731, LOC107429070, LOC107428220, LOC107431829, LOC107429661, LOC107418231, LOC107429594, LOC107432292, LOC107404196, LOC107426227, LOC107415434, LOC107423991, LOC107433202, LOC107425823, LOC107433125, LOC107433012, LOC107413518, LOC107426454, LOC107432925, LOC107416911, LOC107418639, LOC107422537, LOC107412055,
LOC107419312, LOC107426185, LOC107422474, LOC107415899, LOC107432195, LOC107427016, LOC107404467, LOC107429303, LOC107410510, LOC107416755, LOC107417643, LOC107404374, LOC107425633, LOC107425196, LOC107424265, LOC107417852, LOC107428015, LOC107416954, LOC107431725, LOC107411374, LOC107411195, LOC107417771, LOC107405016, LOC107414927, LOC107413980,
LOC107418845, LOC107421395, LOC107432686, LOC107407158, LOC107434959, LOC107423930, LOC107422059, LOC107417012, LOC107410743, TRNAS-CGA, LOC107403812, LOC107431454, LOC107428331, LOC107416646, LOC107425106, LOC107433485, LOC107419015, LOC107413123, LOC107412715, LOC107406458, LOC107435811, LOC107426491, LOC107426419, LOC107419279, LOC107404418,
LOC107435613, LOC107406534, LOC107418800, LOC107419204, LOC107428313, LOC107432223, LOC107429850, LOC107431159, LOC107434969, LOC107418249, LOC107428775, LOC107422427, LOC107424177, LOC107431120, LOC107414434, LOC107431048, LOC107425088, LOC107419685, LOC107417189, LOC107427552, LOC107424323, LOC107430213, LOC107403475, LOC107425086, LOC107423969,
LOC107407779, LOC107412264, LOC107408105, LOC107404782, LOC107432820, LOC107412363, LOC107427569, LOC107426148, LOC107434104, LOC107418486, LOC107428813, LOC107405632, LOC107427363, LOC107407051, LOC107435975, LOC107425318, LOC107431541, LOC107432206, LOC107426218, LOC107432184, LOC107425130, LOC107421109, LOC107423400, LOC107432777, LOC107428317,
LOC107412615, LOC107421221, LOC107430834, LOC107404540, LOC107412247, LOC107416383, LOC107406920, LOC107419811, LOC107417002, LOC107428884, LOC107430010, LOC107411076, LOC107434830, LOC107410272, LOC107414264, LOC107415668, LOC107429574, LOC107417501, LOC107410276, LOC107430164, LOC107408669, LOC107432805, LOC107412208, LOC107422218, LOC107425897,
LOC107429174, LOC107425019, LOC107422588, LOC107422441, LOC107422737, LOC107410379, LOC107424263, LOC107426908, LOC107430451, LOC107404658, LOC107433762, LOC107413656, LOC107417377, LOC107416736, LOC107418937, LOC107432511, LOC107431035, LOC107415720, LOC107423698, LOC107420340, LOC107416924, LOC107423511, TRNAA-UGC, LOC107414108, LOC107422600,
LOC107422955, LOC107433437, LOC107427174, LOC107421905, LOC107407427, LOC107412974, LOC107428039, LOC107427930, LOC107407930, LOC107431361, LOC107425192, LOC107414440, LOC107428747, LOC107426673, LOC107429940, LOC107417088, LOC107413095, LOC107415903, LOC107428761, LOC107405932, LOC107416389, LOC107425291, LOC107434043, LOC107432786, LOC107407139,
LOC107420347, LOC107421637, LOC107427621, LOC107427541, LOC107409614, LOC107429369, LOC107421573, LOC107425140, LOC107422595, LOC107430133, LOC107422843, LOC107427797, LOC107423411, LOC107429790, LOC107422558, LOC107415091, LOC107434312, LOC107411638, LOC107428045, LOC107427965, LOC107430431, LOC107418054, LOC107434404, LOC107426665, LOC107429210,
LOC107404217, LOC107432224, LOC107413850, LOC107423834, LOC107428213, LOC107404124, LOC107410688, LOC107434846, LOC107405390, LOC107417478, LOC107418232, LOC107416862, LOC107404299, LOC107421636, LOC107423092, LOC107404964, LOC107421759, LOC107435319, LOC107416039, LOC107405722, LOC107407399, LOC107432070, LOC107422614, LOC107429804, LOC107427531,
LOC107431158, LOC107406375, LOC107404308, LOC107432345, LOC107423406, LOC107430580, LOC107406515, LOC107417440, LOC107421597, LOC107430470, LOC107435676, LOC107420885, LOC107432991, LOC107406962, LOC107417250, LOC107419044, LOC107427519, LOC107416154, LOC107418078, LOC107405185, LOC107417957, LOC107410321, LOC107417848, LOC107426009, LOC107412293,
LOC107431414, LOC107416810, LOC107406722, LOC107416713, LOC107429872, LOC107429036, LOC107433454, LOC107413855, LOC107426518, LOC107428437, LOC107410897, LOC107406168, LOC107412136, LOC107418769, LOC107428547, LOC107424720, LOC107408657, LOC107408188, LOC107427586, LOC107435267, LOC107411691, LOC107404340, LOC107430003, LOC107413638, LOC107420994,
LOC107420522, LOC107425735, LOC107426568, LOC107432605, LOC107418945, LOC107435212, LOC107416360, LOC107435376, LOC107425500, LOC107416660, LOC107414050, LOC107425940, LOC107408155, LOC107430999, LOC107433079, LOC107428098, LOC107421685, LOC107418790, LOC107410528, LOC107413054, LOC107414529, LOC107412832, LOC107418151, LOC107406503, LOC107408286,
LOC107428504, LOC107428959, LOC107404142, LOC107431726, LOC107423403, LOC107433064, LOC107413141, LOC107428585, LOC107416281, LOC107420416, LOC107435322, LOC107416070, LOC107423833, LOC107408153, LOC107430417, LOC107419498, LOC107404750, LOC107405003, LOC107430873, LOC107427821, LOC107406301, LOC107434388, LOC107403275, LOC107417883, LOC107430716,
LOC107419922, LOC107403713, LOC107435451, LOC107427597, LOC107404421, LOC107413126, LOC107427285, LOC107411669, LOC107423699, LOC107432866, LOC107419648, LOC107434913, LOC107408596, LOC107415127, LOC107431635, LOC107407973, LOC107412764, LOC107410876, LOC107435046, LOC107426649, LOC107421003, LOC107404468, LOC107410708, LOC107410977, LOC107430321,
LOC107405340, LOC107412912, LOC107428819, LOC107430102, LOC107435493, LOC107428158, LOC107405154, LOC107406143, LOC107413550, LOC107411116, LOC107419314, LOC107423635, LOC107415128, LOC107419614, LOC107423198, LOC107415230, LOC107417390, LOC107422698, LOC107403882, LOC107408189, LOC107428769, LOC107427840, LOC107435141, LOC107428147, LOC107420373,
LOC107413125, LOC107412900, LOC107419831, LOC107423976, LOC107405224, LOC107432410, LOC107424885, LOC107404950, LOC107419588, LOC107408522, LOC107434936, LOC107432441, LOC107431993, LOC107426264, LOC107426254, LOC107418021, LOC107429153, LOC107434937, LOC107435446, LOC107434984, LOC107408235, LOC107414217, LOC107431924, LOC107435264, LOC107408473,
LOC107408137, LOC107427295, LOC107421806, LOC107434596, LOC107409161, LOC107435304, LOC107405817, LOC107428716, LOC107434761, LOC107415907, LOC107428706, LOC107429500, LOC107427056, LOC107419533, LOC107406481, LOC107413135, LOC107404826, LOC107420768, LOC107421953, LOC107428847, LOC107422428, LOC107429336, LOC107416759, LOC107421483, LOC107432120,
LOC107430684, LOC107423339, LOC107432003, LOC107418398, LOC107410489, LOC107415015, LOC107407033, LOC107410731, LOC107413510, LOC107416167, LOC107425864, LOC107414375, LOC107406052, LOC107414877, LOC107408099, LOC107427835, LOC107427679, LOC107430023, LOC107421449, LOC107405110, LOC107405916, LOC107408616, LOC107433981, LOC107406459, LOC107430332,
LOC107412015, LOC107432202, LOC107415245, LOC107422712, LOC107415014, LOC107418806, LOC107404995, LOC107422676, LOC107435302, TRNAT-AGU, LOC107417433, LOC107424778, LOC107404815, LOC107416504, LOC107414540, LOC107421805, LOC107404111, LOC107416224, LOC107407977, LOC107428754, LOC107416433, LOC107418186, LOC107417462, LOC107432042, LOC107403508,
LOC107423154, LOC107422462, LOC107425097, LOC107428243, LOC107426593, LOC107403833, LOC107414239, LOC107435802, LOC107414110, LOC107426200, LOC107421261, LOC107424180, LOC107428031, LOC107427616, LOC107413063, LOC107414141, LOC107433920, LOC107424683, LOC107426394, LOC107417742, LOC107408738, LOC107432172, LOC107431266, LOC107419729, LOC107408029,
LOC107426692, LOC107432056, LOC107415195, LOC107404389, LOC107418105, LOC107434982, LOC107403955, LOC107423015, LOC107416673, LOC107419765, LOC107414457, LOC107405361, LOC107418705, LOC107435206, LOC107406669, LOC107434289, LOC107433039, LOC107413129, LOC107427931, LOC107423640, LOC107429666, LOC107425105, LOC107429040, LOC107403836, LOC107433838,
LOC107434040, LOC107418697, LOC107432440, LOC107408748, LOC107422661, LOC107427699, LOC107422692, LOC107422018, LOC107421938, LOC107415228, LOC107409104, LOC107425957, LOC107409331, LOC107409031, LOC107426245, LOC107430888, LOC107419773, LOC107414025, LOC107435603, LOC107414401, LOC107403720, LOC107425471, LOC107427704, LOC107433603, LOC107410752,
LOC107408749, LOC107405009, LOC107410971, LOC107427084, LOC107408124, LOC107427098, LOC107407677, LOC107429172, LOC107422184, LOC107410789, LOC107408190, LOC107419494, LOC107427402, LOC107411657, LOC107406497, LOC107417343, LOC107407185, LOC107424325, LOC107405085, LOC107418304, LOC107422627, LOC107422053, LOC107404923, LOC107411835, LOC107405096,
LOC107405937, LOC107429837, LOC107417047, LOC107407328, LOC107418738, LOC107435874, LOC107428840, LOC107428848, LOC107408148, LOC107419651, LOC107427396, LOC107416674, LOC107425807, LOC107433792, LOC107413714, LOC107435325, LOC107423842, LOC107405563, LOC107406550, LOC107433448, LOC107405022, LOC107420055, LOC107424532, LOC107435632, LOC107411471,
LOC107429653, LOC107417307, LOC107435350, LOC107432089, LOC107416349, LOC107423518, LOC107416817, LOC107419962, LOC107431268, LOC107419720, LOC107429987, LOC107421238, LOC107428460, LOC107419305, LOC107407843, LOC107418014, LOC107408740, LOC107404910, LOC107406267, LOC107414171, LOC107429983, LOC107429257, LOC107406129, TRNAR-UCU, LOC107426005,
LOC107432836, LOC107429167, LOC107429798, LOC107433486, LOC107412331, LOC107428379, LOC107426602, LOC107432837, LOC107427281, LOC107430667, LOC107430186, LOC107416675, LOC107416336, LOC107411141, LOC107413348, LOC107413939, LOC107405514, LOC107428492, LOC107430196, LOC107427313, LOC107423827, LOC107427299, LOC107413996, LOC107424065, LOC107417428,
LOC107414966, LOC107429379, LOC107418061, LOC107403987, LOC107422904, LOC107419088, LOC107435491, LOC107416487, LOC107413736, LOC107417789, LOC107406419, LOC107435055, LOC107430776, LOC107425973, LOC107412047, LOC107424684, LOC107406379, LOC107425044, LOC107417353, LOC107427677, LOC107423587, LOC107424511, LOC107425736, LOC107418679, LOC107408204,
LOC107429825, LOC107411386, LOC107422982, LOC107431150, LOC107420866, LOC107427938, LOC107416595, LOC107425234, LOC107411974, LOC107416780, LOC107430195, LOC107425303, LOC107430796, LOC107404522, LOC107429642, LOC107427759, LOC107414147, LOC107430805, LOC107422961, LOC107406465, LOC107411744, LOC107416811, LOC107408135, LOC107432762, LOC107429861,
LOC107403509, LOC107431371, LOC107420292, LOC107406351, LOC107428407, LOC107415268, LOC107432713, LOC107415029, LOC107418556, LOC107423777, LOC107426798, LOC107405687, LOC107426890, LOC107428070, LOC107416878, LOC107427045, LOC107419722, LOC107421346, LOC107410301, LOC107417914, LOC107429690, LOC107422334, LOC107435058, LOC107429750, LOC107405070,
LOC107429665, LOC107411161, LOC107431873, LOC107429129, LOC107413242, LOC107432435, LOC107428829, LOC107422918, LOC107420809, LOC107425401, TRNAH-GUG, LOC107408995, LOC107413673, LOC107425278, LOC107425912, LOC107426716, LOC107405355, LOC107416046, LOC107405728, LOC107433975, LOC107424134, LOC107413754, LOC107416388, LOC107425093, LOC107431256,
LOC107428971, LOC107406281, LOC107435343, LOC107423889, LOC107424875, LOC107418822, LOC107418330, LOC107413537, LOC107406696, LOC107425095, LOC107416335, LOC107411684, LOC107413000, LOC107431381, LOC107426362, LOC107423498, LOC107426953, LOC107410585, LOC107418687, LOC107426054, LOC107435115, LOC107411301, LOC107414976, LOC107431413, LOC107431952,
LOC107423102, LOC107417376, LOC107409654, LOC107419877, LOC107409391, LOC107413090, LOC107418610, LOC107408515, LOC107428157, LOC107405773, LOC107412968, LOC107434206, LOC107414277, LOC107435612, LOC107410800, LOC107428452, LOC107423582, LOC107434498, LOC107410768, LOC107419350, LOC107427809, LOC107425672, LOC107420820, LOC107434657, LOC107434542,
LOC107416554, LOC107417365, LOC107417544, LOC107431084, LOC107425206, LOC107428423, LOC107429267, LOC107432389, LOC107417234, LOC107425199, LOC107421517, LOC107419265, LOC107414150, LOC107404510, LOC107424491, LOC107427018, LOC107406033, LOC107405072, LOC107414394, LOC107422323, LOC107420396, LOC107435898, LOC107421219, LOC107422005, LOC107416015,
LOC107412594, LOC107433310, LOC107435105, LOC107428071, LOC107416663, LOC107409575, LOC107405315, LOC107419619, LOC107411422, LOC107410737, LOC107407317, LOC107427274, LOC107426731, LOC107417874, LOC107427267, LOC107404824, LOC107426246, LOC107415023, LOC107417968, LOC107418633, LOC107427561, LOC107415998, LOC107404997, LOC107433429, LOC107411111,
LOC107405018, LOC107435825, LOC107435413, LOC107418411, LOC107423255, LOC107424758, LOC107420924, LOC107435694, LOC107416793, LOC107408625, LOC107429444, LOC107428471, LOC107415462, LOC107428435, LOC107412114, LOC107404944, LOC107423543, LOC107410668, LOC107430298

Regulon: LOC107418186 targets
Product: lysine-specific demethylase REF6
